# Vesicle trafficking > post-Golgi trafficking > clathrin coated vesicle (CCV) machinery > CCV plasma membrane detachment > dynamin (DRP2)

Organism: Oropetium thomaeum
Source: MapMan bin assignment (PLAZA 5.0)

Genes assigned to this bin (2):
- Ot_Chr1_gn31452
- Ot_Chr2_g15968

Identifier: 22.3.1.9.1
Parent bin: Vesicle trafficking > post-Golgi trafficking > clathrin coated vesicle (CCV) machinery > CCV plasma membrane detachment
